# Glycine, serine and threonine metabolism - Pseudomonas maumuensis
KEGG pathway pmam00260
Organism: Pseudomonas maumuensis (Prokaryotes > Bacteria > other Gammaproteobacteria > Pseudomonas)
Projected from a reference pathway through KEGG orthologs, so not all of it need apply to this organism.
Class: Metabolism > Amino acid metabolism

Serine is derived from 3-phospho-D-glycerate, an intermediate of glycolysis, and glycine is derived from serine. Threonine is an essential amino acid, which animals cannot synthesize. In bacteria and plants, threonine is derived from aspartate.

Betaine degradation, bacteria, betaine => pyruvate (module M00975, complete in this genome)
Step 1: Betaine => N,N-Dimethylglycine. Betaine + NADH + H+ + Oxygen <=> N,N-Dimethylglycine + NAD+ + Formaldehyde + H2O (R13016, EC 1.14.13.251). Catalysed by glycine betaine monooxygenase A: gbcA (KSS90_01705); glycine betaine monooxygenase B: gbcB (KSS90_01710).
Step 2: N,N-Dimethylglycine => Sarcosine. N,N-Dimethylglycine + 2 Oxidized ferredoxin + H2O <=> Sarcosine + Formaldehyde + 2 Reduced ferredoxin + 2 H+ (R13028, EC 1.5.7.3). Catalysed by N,N-dimethylglycine/sarcosine dehydrogenase: dgcA (KSS90_01665); N,N-dimethylglycine/sarcosine dehydrogenase ferredoxin subunit: dgcB (KSS90_01670); N,N-dimethylglycine/sarcosine catabolism electron transfer flavoprotein subunit alpha: KSS90_01675; N,N-dimethylglycine/sarcosine catabolism electron transfer flavoprotein subunit beta: KSS90_01680.
Step 3: Sarcosine => Glycine. Sarcosine + H2O + Oxygen <=> Glycine + Formaldehyde + Hydrogen peroxide (R00610, EC 1.5.3.1). Catalysed by sarcosine oxidase: solA (KSS90_15415); sarcosine oxidase, subunit alpha: KSS90_01765; sarcosine oxidase, subunit beta: KSS90_01755; sarcosine oxidase, subunit delta: KSS90_01760; sarcosine oxidase, subunit gamma: KSS90_01770. Alternatively: Sarcosine + Tetrahydrofolate + Oxygen <=> Glycine + 5,10-Methylenetetrahydrofolate + Hydrogen peroxide (R12967, EC 1.5.3.24). Catalysed by sarcosine oxidase, subunit alpha: KSS90_01765; sarcosine oxidase, subunit beta: KSS90_01755; sarcosine oxidase, subunit delta: KSS90_01760; sarcosine oxidase, subunit gamma: KSS90_01770. Alternatively: Sarcosine + 2 Oxidized ferredoxin + H2O <=> Glycine + Formaldehyde + 2 Reduced ferredoxin + 2 H+ (R13029, EC 1.5.7.3). Catalysed by N,N-dimethylglycine/sarcosine dehydrogenase: dgcA; N,N-dimethylglycine/sarcosine dehydrogenase ferredoxin subunit: dgcB; N,N-dimethylglycine/sarcosine catabolism electron transfer flavoprotein subunit alpha: KSS90_01675; N,N-dimethylglycine/sarcosine catabolism electron transfer flavoprotein subunit beta: KSS90_01680.
Step 4: Glycine <=> L-Serine. 5,10-Methylenetetrahydrofolate + Glycine + H2O <=> Tetrahydrofolate + L-Serine (R00945, EC 2.1.2.1). Catalysed by glycine hydroxymethyltransferase: KSS90_01750, KSS90_04050.
Step 5: L-Serine => Pyruvate. L-Serine <=> Pyruvate + Ammonia (R00220, EC 4.3.1.17, 4.3.1.19). Catalysed by L-serine dehydratase: KSS90_13865, KSS90_01600, KSS90_05450; threonine dehydratase: ilvA (KSS90_13990), ilvA (KSS90_01345), KSS90_07205; L-serine/L-threonine ammonia-lyase: KSS90_11085.

Threonine biosynthesis, aspartate => homoserine => threonine (module M00018, complete in this genome)
Step 1: L-Aspartate => 4-Phospho-L-aspartate. ATP + L-Aspartate <=> ADP + 4-Phospho-L-aspartate (R00480, EC 2.7.2.4). Catalysed by aspartate kinase: KSS90_07655.
Step 2: 4-Phospho-L-aspartate => L-Aspartate 4-semialdehyde. L-Aspartate 4-semialdehyde + Orthophosphate + NADP+ <=> 4-Phospho-L-aspartate + NADPH + H+ (R02291, EC 1.2.1.11). Catalysed by aspartate-semialdehyde dehydrogenase: asd (KSS90_18340).
Step 3: L-Aspartate 4-semialdehyde <=> L-Homoserine. L-Homoserine + NAD+ <=> L-Aspartate 4-semialdehyde + NADH + H+ (R01773, EC 1.1.1.3). Catalysed by homoserine dehydrogenase: KSS90_05890. Alternatively: L-Homoserine + NADP+ <=> L-Aspartate 4-semialdehyde + NADPH + H+ (R01775, EC 1.1.1.3). Catalysed by homoserine dehydrogenase: KSS90_05890.
Step 4: L-Homoserine => O-Phospho-L-homoserine. ATP + L-Homoserine <=> ADP + O-Phospho-L-homoserine (R01771, EC 2.7.1.39). Catalysed by homoserine kinase type II: KSS90_00365.
Step 5: O-Phospho-L-homoserine => L-Threonine. O-Phospho-L-homoserine + H2O <=> L-Threonine + Orthophosphate (R01466, EC 4.2.3.1). Catalysed by threonine synthase: thrC (KSS90_05895).

Serine biosynthesis, glycerate-3P => serine (module M00020, complete in this genome)
Step 1: 3-Phospho-D-glycerate <=> 3-Phosphonooxypyruvate. 3-Phospho-D-glycerate + NAD+ <=> 3-Phosphonooxypyruvate + NADH + H+ (R01513, EC 1.1.1.95). Catalysed by D-3-phosphoglycerate dehydrogenase / 2-oxoglutarate reductase: serA (KSS90_01315).
Step 2: 3-Phosphonooxypyruvate <=> O-Phospho-L-serine. O-Phospho-L-serine + 2-Oxoglutarate <=> 3-Phosphonooxypyruvate + L-Glutamate (R04173, EC 2.6.1.52). Catalysed by phosphoserine aminotransferase: serC (KSS90_19160).
Step 3: O-Phospho-L-serine => L-Serine. O-Phospho-L-serine + H2O <=> L-Serine + Orthophosphate (R00582, EC 3.1.3.3). Catalysed by phosphoserine phosphatase: serB (KSS90_22910).

Betaine biosynthesis, choline => betaine (module M00555, complete in this genome)
Step 1: Choline => Betaine aldehyde. Choline + Acceptor <=> Betaine aldehyde + Reduced acceptor (R01025, EC 1.1.99.1). Catalysed by choline dehydrogenase: betA (KSS90_23705).
Step 2: Betaine aldehyde => Betaine. Betaine aldehyde + NAD+ + H2O <=> Betaine + NADH + 2 H+ (R02565, EC 1.2.1.8). Catalysed by betaine-aldehyde dehydrogenase: KSS90_04260, betB (KSS90_23700). Alternatively: Betaine aldehyde + NADP+ + H2O <=> Betaine + NADPH + 2 H+ (R02566, EC 1.2.1.8). Catalysed by betaine-aldehyde dehydrogenase: KSS90_04260, betB.

Glycine cleavage system (module M00621, complete in this genome)
Step 1: Glycine + Lipoylprotein <=> [Protein]-S8-aminomethyldihydrolipoyllysine + CO2 (R03425, EC 1.4.4.2). Catalysed by glycine cleavage system P protein (glycine dehydrogenase): gcvP (KSS90_01090), gcvP (KSS90_05455).
Step 2: [Protein]-S8-aminomethyldihydrolipoyllysine + Tetrahydrofolate <=> Dihydrolipoylprotein + 5,10-Methylenetetrahydrofolate + Ammonia (R04125, EC 2.1.2.10). Catalysed by glycine cleavage system T protein (aminomethyltransferase): gcvT (KSS90_01080), gcvT (KSS90_05445).
Step 3: Dihydrolipoylprotein => Lipoylprotein. Dihydrolipoylprotein + NAD+ <=> Lipoylprotein + NADH + H+ (R03815, EC 1.8.1.4). Catalysed by dihydrolipoyl dehydrogenase: lpdA (KSS90_07890), lpdA (KSS90_08790), lpdA (KSS90_25300).
Step 4: From the substrate of step 2: Glycine + Tetrahydrofolate => Ammonia + 5,10-Methylenetetrahydrofolate. Glycine + Tetrahydrofolate + NAD+ <=> 5,10-Methylenetetrahydrofolate + Ammonia + CO2 + NADH + H+ (R01221, EC 1.4.1.27). Catalysed by glycine cleavage system P protein (glycine dehydrogenase): gcvP; dihydrolipoyl dehydrogenase: lpdA; glycine cleavage system T protein (aminomethyltransferase): gcvT; glycine cleavage system H protein: gcvH (KSS90_01085), gcvH (KSS90_05460).

Further reactions
L-Aspartate 4-semialdehyde => L-2,4-Diaminobutanoate. L-Glutamate + L-Aspartate 4-semialdehyde <=> 2-Oxoglutarate + L-2,4-Diaminobutanoate (R06977, EC 2.6.1.76). Catalysed by diaminobutyrate-2-oxoglutarate transaminase: KSS90_14230, KSS90_08660.
L-Cystathionine <=> L-Cysteine. L-Cystathionine + H2O <=> L-Cysteine + Ammonia + 2-Oxobutanoate (R01001, EC 4.4.1.1). Catalysed by cystathionine gamma-lyase: KSS90_06685.
L-Threonine <=> Glycine. L-Threonine <=> Glycine + Acetaldehyde (R00751, EC 4.1.2.48). Catalysed by threonine aldolase: KSS90_01745.
Aminoacetone => Methylglyoxal. Aminoacetone + H2O + Oxygen <=> Methylglyoxal + Ammonia + Hydrogen peroxide (R02529, EC 1.4.3.4). Catalysed by monoamine oxidase: KSS90_12755, KSS90_15590, KSS90_15635, KSS90_23265.
Glycine <=> L-Allothreonine. L-Allothreonine <=> Glycine + Acetaldehyde (R06171, EC 4.1.2.48). Catalysed by threonine aldolase: KSS90_01745.
L-Threonine => 2-Oxobutanoate. L-Threonine <=> 2-Oxobutanoate + Ammonia (R00996, EC 4.3.1.19). Catalysed by threonine dehydratase: ilvA, KSS90_07205; L-serine/L-threonine ammonia-lyase: KSS90_11085.
L-Serine => Phosphatidylserine. CDP-diacylglycerol + L-Serine <=> CMP + Phosphatidylserine (R01800, EC 2.7.8.8). Catalysed by CDP-diacylglycerol---serine O-phosphatidyltransferase: pssA (KSS90_22105).
L-Serine => L-Tryptophan. L-Serine + Indoleglycerol phosphate <=> L-Tryptophan + D-Glyceraldehyde 3-phosphate + H2O (R02722, EC 4.2.1.20). Catalysed by tryptophan synthase alpha chain: trpA (KSS90_00170); tryptophan synthase beta chain: trpB (KSS90_00175).
D-Glycerate <=> Hydroxypyruvate. D-Glycerate + NAD+ <=> Hydroxypyruvate + NADH + H+ (R01388, EC 1.1.1.29, 1.1.1.81). Catalysed by glycerate dehydrogenase: KSS90_04570; glyoxylate/hydroxypyruvate/2-ketogluconate reductase: KSS90_04705.
D-Glycerate <=> Hydroxypyruvate. D-Glycerate + NADP+ <=> Hydroxypyruvate + NADPH + H+ (R01392, EC 1.1.1.79, 1.1.1.81). Catalysed by glyoxylate/hydroxypyruvate/2-ketogluconate reductase: KSS90_04705.
D-Glycerate => 2-Phospho-D-glycerate. D-Glycerate + ATP <=> 2-Phospho-D-glycerate + ADP (R08572, EC 2.7.1.165). Catalysed by glycerate 2-kinase: KSS90_14880; glycerate 2-kinase: KSS90_08290.
2-Phospho-D-glycerate <=> 3-Phospho-D-glycerate (R01518, EC 5.4.2.12). Catalysed by 2,3-bisphosphoglycerate-independent phosphoglycerate mutase: gpmI (KSS90_23650).

Compounds on the reference map, across all species
CO2; Ammonia; Pyruvate; Glycine; Glyoxylate; L-Aspartate; L-Serine; L-Tryptophan; L-Cysteine; Tetrahydrofolate; 2-Oxobutanoate; Choline; 5,10-Methylenetetrahydrofolate; Hydroxypyruvate; L-Threonine; 3-Phospho-D-glycerate; Sarcosine; D-Glycerate; L-Homoserine; Creatine; 5-Aminolevulinate; L-Aspartate 4-semialdehyde; Methylglyoxal; Betaine aldehyde; Guanidinoacetate; 2-Phospho-D-glycerate; Betaine; D-Serine; 1,3-Diaminopropane; O-Phospho-L-serine; N,N-Dimethylglycine; O-Phospho-L-homoserine; [Protein]-S8-aminomethyldihydrolipoyllysine; Aminoacetone; Lipoylprotein; L-Cystathionine; Phosphatidylserine; Dihydrolipoylprotein; 4-Phospho-L-aspartate; (R)-1-Aminopropan-2-ol; 3-Phosphonooxypyruvate; L-2,4-Diaminobutanoate; L-2-Amino-3-oxobutanoic acid; L-Allothreonine; Ectoine; N(gamma)-Acetyldiaminobutyrate; 5-Hydroxyectoine; N(alpha)-Acetyl-L-2,4-diaminobutyrate

Modules complete in this genome
Serine biosynthesis, glycerate-3P => serine (M00020)
Threonine biosynthesis, aspartate => homoserine => threonine (M00018)
Betaine biosynthesis, choline => betaine (M00555)
Glycine cleavage system (M00621)
Betaine degradation, bacteria, betaine => pyruvate (M00975)

Related pathways
Glycolysis / Gluconeogenesis; Citrate cycle (TCA cycle); Purine metabolism; Alanine, aspartate and glutamate metabolism; Cysteine and methionine metabolism; Valine, leucine and isoleucine biosynthesis; Lysine biosynthesis; Arginine and proline metabolism; Cyanoamino acid metabolism; D-Amino acid metabolism; Glycerophospholipid metabolism; Pyruvate metabolism; Glyoxylate and dicarboxylate metabolism; Propanoate metabolism; Methane metabolism; Porphyrin metabolism; Sulfur metabolism
